MapMan bin: Polyamine metabolism > polyamine conjugation
Species: Triticum aestivum
Database: MapMan bin assignment (PLAZA 5.0)
Identifier: 8.4
Parent bin: Polyamine metabolism
Child terms with annotated genes: Polyamine metabolism > polyamine conjugation > polyamine N-acetyltransferase (NATA) (3)

Polyamine metabolism > polyamine conjugation > polyamine N-acetyltransferase (NATA) (3):
LOC123098805, LOC123087845, LOC123093531
